# Carotenoid biosynthesis - Arthrobacter agilis
KEGG pathway aagi00906
Organism: Arthrobacter agilis (Prokaryotes > Bacteria > Actinomycetota > Arthrobacter)
The steps and any description are KEGG's general ones. This genome's genes are matched to them by orthology.
Only part of this genome's gene assignments is listed here.
Class: Metabolism > Metabolism of terpenoids and polyketides

[Reactions]
Geranylgeranyl diphosphate => Prephytoene diphosphate. 2 Geranylgeranyl diphosphate <=> Diphosphate + Prephytoene diphosphate (R02065, EC 2.5.1.32). Catalysed by 15-cis-phytoene synthase: NCTC2676_1_02338.
Prephytoene diphosphate => 15-cis-Phytoene. Prephytoene diphosphate <=> Diphosphate + 15-cis-Phytoene (R04218, EC 2.5.1.32). Catalysed by 15-cis-phytoene synthase: NCTC2676_1_02338.
Prephytoene diphosphate => 15-cis-Phytoene. Prephytoene diphosphate <=> all-trans-Phytoene + Diphosphate (R07270, EC 2.5.1.32). Catalysed by 15-cis-phytoene synthase: NCTC2676_1_02338.
